Nitrogen metabolism in Mycena sanguinolenta

Class: Energy metabolism. Proteins placed by automatic annotation (unreviewed entries).

Member: glutamate synthase (NADH) (EC 1.4.1.14). Genes: MSAN_01275300 (A0A8H6YDW8)
  2 L-glutamate + NAD(+) = L-glutamine + 2-oxoglutarate + NADH + H(+) [RHEA:13753]
